FMN biosynthesis in Saliterribacillus persicus

Class: Cofactor biosynthesis. Proteins placed by automatic annotation (unreviewed entries).

Sub-pathway: FMN from riboflavin (ATP route)
Step 1 of 1: riboflavin kinase (EC 2.7.1.26); FAD synthase (EC 2.7.7.2). Genes: DFR57_10667 (A0A368XRJ4)
  riboflavin + ATP = FMN + ADP + H(+) [RHEA:14357]
  FMN + ATP + H(+) = FAD + diphosphate [RHEA:17237]
